One subsystem of AGORA2 Cardiobacterium valvarum F0432, a genome-scale metabolic model of Cardiobacterium valvarum F0432, version 2.01: 122 reactions and 104 genes.

reaction | equation | compartment | EC | gene rule | PMID
Demand for ATP, Cytosolic | ATP + H2O → ADP + H+ + phosphate | cytosol | - | - | -
DNA replication | → DNA replication | cytosol | - | HMPREF9080_RS12305 and unknown genes and HMPREF9080_RS02010 and (HMPREF9080_RS13690 or HMPREF9080_RS11220 or HMPREF9080_RS10810) and HMPREF9080_RS05430 and HMPREF9080_RS05785 and HMPREF9080_RS11345 and unknown gene and HMPREF9080_RS02470 and HMPREF9080_RS12145 and HMPREF9080_RS09140 and HMPREF9080_RS02780 and HMPREF9080_RS10365 and HMPREF9080_RS02015 and unknown gene and (HMPREF9080_RS11095 or HMPREF9080_RS05535 or HMPREF9080_RS11895) and unknown gene and (HMPREF9080_RS05740 or HMPREF9080_RS02995) and HMPREF9080_RS02110 and HMPREF9080_RS11335 and HMPREF9080_RS12335 and HMPREF9080_RS01205 | -
Protein biosynthesis | → Protein biosynthesis | cytosol | - | HMPREF9080_RS06845 and HMPREF9080_RS01535 and HMPREF9080_RS02230 and HMPREF9080_RS02185 and HMPREF9080_RS00020 and (HMPREF9080_RS03175 or HMPREF9080_RS11200) and HMPREF9080_RS13245 and HMPREF9080_RS13620 and HMPREF9080_RS13240 and unknown gene and HMPREF9080_RS06885 and HMPREF9080_RS07750 and HMPREF9080_RS02165 and HMPREF9080_RS09995 and HMPREF9080_RS13250 and unknown gene and HMPREF9080_RS02280 and unknown gene and HMPREF9080_RS02175 and HMPREF9080_RS08235 and HMPREF9080_RS04805 and HMPREF9080_RS09225 and HMPREF9080_RS02225 and HMPREF9080_RS02255 and HMPREF9080_RS02190 and HMPREF9080_RS02145 and HMPREF9080_RS10000 and HMPREF9080_RS13255 and HMPREF9080_RS00015 and HMPREF9080_RS04915 and HMPREF9080_RS02150 and HMPREF9080_RS02155 and HMPREF9080_RS01520 and HMPREF9080_RS01000 and HMPREF9080_RS02210 and HMPREF9080_RS13235 and HMPREF9080_RS00475 and HMPREF9080_RS00010 and HMPREF9080_RS02695 and HMPREF9080_RS06570 and HMPREF9080_RS02690 and HMPREF9080_RS08025 and HMPREF9080_RS06890 and HMPREF9080_RS02215 and HMPREF9080_RS13480 and HMPREF9080_RS01525 and HMPREF9080_RS10150 and HMPREF9080_RS02275 and HMPREF9080_RS02270 and HMPREF9080_RS10555 and HMPREF9080_RS04280 and HMPREF9080_RS02100 and HMPREF9080_RS00520 and unknown gene and HMPREF9080_RS02170 and HMPREF9080_RS05070 and unknown gene and HMPREF9080_RS04935 and HMPREF9080_RS02235 and HMPREF9080_RS02250 and HMPREF9080_RS01545 and HMPREF9080_RS02205 and HMPREF9080_RS13260 and HMPREF9080_RS04930 and HMPREF9080_RS07690 and HMPREF9080_RS09360 and HMPREF9080_RS03885 and HMPREF9080_RS08320 and HMPREF9080_RS09390 and HMPREF9080_RS13265 and HMPREF9080_RS02180 and HMPREF9080_RS05750 and HMPREF9080_RS02195 and HMPREF9080_RS00460 and HMPREF9080_RS08080 and HMPREF9080_RS01530 and HMPREF9080_RS08075 | -
RNA transcription | → RNA transcription | cytosol | - | unknown gene and HMPREF9080_RS05005 and HMPREF9080_RS02140 and unknown genes and HMPREF9080_RS02265 and HMPREF9080_RS02260 and HMPREF9080_RS09825 and HMPREF9080_RS00470 and HMPREF9080_RS01125 and unknown genes and HMPREF9080_RS11280 | -
Boundary reactions, cytosol, leaves the system: 4-Hydroxy-benzyl alcohol; 5-deoxyribose.
Boundary reactions, cytosol, both ways: 4,5-dihydroxy-2,3-pentanedione; Produced biomass.
Boundary reactions, extracellular space, both ways: meso-2,6-Diaminoheptanedioate; 2-Dehydro-3-deoxy-D-gluconate; 7-Aminoclonazepam; Acetate; Acetaldehyde; N-acetyl-D-glucosamine; Adenine; 2-Oxoglutarate; L-alanyl-L-aspartate; L-alanyl-L-glutamine; L-alanyl-L-glutamate; L-alanylglycine; L-alanyl-L-histidine; L-alanyl-L-leucine; L-alanyl-L-threonine; 7-Amino Nitrozepam; D-Arabinose; Arbutin; L-asparagine; L-aspartate; calcium(2+); Cadmium; L-cysteinylglycine; Chloramphenicol; Citrate; Chloride; Carbon dioxide; Co2+; Cu2+; Clonazepam; laurate; Ethanol; Fe2+; Fe3+; Formate; D-Fructose; Fumarate; D-Galactose; galactitol; D-Glucosamine; glycolaldehyde; D-glucose; L-glutamate; Glycyl-L-asparagine; Glycyl-L-aspartate; glycine betaine; Glycerol; Glycerol 3-phosphate; Gly-Cys; Glycyl-L-glutamine; Glycyl-L-glutamate; Glycylleucine; Glycyl-L-methionine; Glycylphenylalanine; Glycylproline; Glycyl-L-tyrosine; proton; Water; L-histidine; Hypoxanthine; L-isoleucine; Indole; potassium; D-lactate; L-lactate; L-leucine; L-lysine; L-malate; Maltose; D-Mannose; D-Methionine; L-methionine; L-methionyl-L-alanine; L-methionine-R-sulfoxide; L-Methionine Sulfoxide; magnesium; Mn2+; D-Mannitol; Menaquinone 7; Nitrous oxide; Sodium; Nitrosochloramphenicol; Ammonium; NMN; Nitric oxide; Nitrate; Nitrazepam, Benzalin, Neozepam; O2; Ornithine; L-phenylalanine; Protoheme; hydrogenphosphate; (R)-Pantothenate; Diphosphate; L-proline; Putrescine; Ubiquinone-8; Salicin; D-glucitol; L-serine; Siroheme; sulfate; Spermidine; Succinate; Sucrose; Taurine; Thiamin; Trehalose; L-tryptophan; tetradecanoate (n-C14:0); L-tyrosine; uracil; L-valine; Zinc.

Subsystem: Exchange/demand reaction